Organism: Caviibacterium pharyngocola. Proteins placed by automatic annotation (unreviewed entries).

Sub-pathway: dUMP from dCTP (dUTP route)
Step 1 of 2: dCTP deaminase (EC 3.5.4.13). Genes: dcd (CVP04_00180, A0A2M8RZ50)
  dCTP + H2O + H(+) = dUTP + NH4(+) [RHEA:22680]
Step 2 of 2: dUTP diphosphatase (EC 3.6.1.23). Genes: dut (CVP04_03215, A0A2M8RXN7)
  dUTP + H2O = dUMP + diphosphate + H(+) [RHEA:10248]

Pathway: dUMP biosynthesis (pyrimidine metabolism) in Caviibacterium pharyngocola.
